# One carbon pool by folate - Pasteurellaceae bacterium NI1060
KEGG pathway pban00670
Organism: Pasteurellaceae bacterium NI1060 (Prokaryotes > Bacteria > other Gammaproteobacteria > unclassified Pasteurellaceae)
The steps and any description are KEGG's general ones. This genome's genes are matched to them by orthology.
Only part of this genome's gene assignments is listed here.
Class: Metabolism > Metabolism of cofactors and vitamins

C1-unit interconversion, prokaryotes (module M00140, partly present):
1) Tetrahydrofolate <=> 5,10-Methylenetetrahydrofolate. 5,10-Methylenetetrahydrofolate + Glycine + H2O <=> Tetrahydrofolate + L-Serine (R00945, EC 2.1.2.1). Catalysed by glycine hydroxymethyltransferase: AC062_1541.
2) 5,10-Methylenetetrahydrofolate <=> 5,10-Methenyltetrahydrofolate. 5,10-Methylenetetrahydrofolate + NADP+ <=> 5,10-Methenyltetrahydrofolate + NADPH (R01220, EC 1.5.1.5). Catalysed by methylenetetrahydrofolate dehydrogenase (NADP+) / methenyltetrahydrofolate cyclohydrolase: AC062_1564.
3) 5,10-Methenyltetrahydrofolate <=> 10-Formyltetrahydrofolate. 5,10-Methenyltetrahydrofolate + H2O <=> 10-Formyltetrahydrofolate + H+ (R01655, EC 3.5.4.9). Catalysed by methylenetetrahydrofolate dehydrogenase (NADP+) / methenyltetrahydrofolate cyclohydrolase: AC062_1564.
4) 10-Formyltetrahydrofolate <=> Tetrahydrofolate. Reaction R00943.

Further reactions:
* L-Methionine => S-Adenosyl-L-methionine. Orthophosphate + Diphosphate + S-Adenosyl-L-methionine <=> ATP + L-Methionine + H2O (R00177, EC 2.5.1.6). Catalysed by S-adenosylmethionine synthetase: AC062_1990.
* 5-Methyltetrahydrofolate <=> Tetrahydrofolate. 5-Methyltetrahydrofolate + L-Homocysteine <=> Tetrahydrofolate + L-Methionine (R00946, EC 2.1.1.13). Catalysed by 5-methyltetrahydrofolate--homocysteine methyltransferase: AC062_0621.
* 5,10-Methylenetetrahydrofolate <=> Dihydrofolate. dUMP + 5,10-Methylenetetrahydrofolate <=> Dihydrofolate + dTMP (R02101, EC 2.1.1.45). Catalysed by thymidylate synthase: AC062_0590.
* Dihydrofolate <=> Tetrahydrofolate. Tetrahydrofolate + NAD+ <=> Dihydrofolate + NADH + H+ (R00936, EC 1.5.1.3). Catalysed by dihydrofolate reductase: AC062_0648.
* Dihydrofolate <=> Tetrahydrofolate. Tetrahydrofolate + NADP+ <=> Dihydrofolate + NADPH + H+ (R00939, EC 1.5.1.3). Catalysed by dihydrofolate reductase: AC062_0648.
* 5,10-Methylenetetrahydrofolate => 5-Methyltetrahydrofolate. 5-Methyltetrahydrofolate + NAD+ <=> 5,10-Methylenetetrahydrofolate + NADH + H+ (R07168, EC 1.5.1.54). Catalysed by methylenetetrahydrofolate reductase (NADH): AC062_2262.
* Folinic acid => 5,10-Methenyltetrahydrofolate. ATP + Folinic acid + H+ <=> ADP + Orthophosphate + 5,10-Methenyltetrahydrofolate (R02301, EC 6.3.3.2). Catalysed by 5-formyltetrahydrofolate cyclo-ligase: AC062_0650.
* 5,10-Methenyltetrahydrofolate => Tetrahydrofolate. 5'-Phosphoribosylglycinamide + 5,10-Methenyltetrahydrofolate + H2O <=> 5'-Phosphoribosyl-N-formylglycinamide + Tetrahydrofolate (R04326, EC 2.1.2.2). Catalysed by phosphoribosylglycinamide formyltransferase 1: AC062_0452.
* 10-Formyltetrahydrofolate => Tetrahydrofolate. 10-Formyltetrahydrofolate + H2O <=> Formate + Tetrahydrofolate (R00944, EC 3.5.1.10). Catalysed by formyltetrahydrofolate deformylase: AC062_2057.
* 10-Formyltetrahydrofolate <=> Tetrahydrofolate. 10-Formyltetrahydrofolate + 5'-Phosphoribosylglycinamide <=> Tetrahydrofolate + 5'-Phosphoribosyl-N-formylglycinamide (R04325, EC 2.1.2.2). Catalysed by phosphoribosylglycinamide formyltransferase 1: AC062_0452.
* 10-Formyltetrahydrofolate <=> Tetrahydrofolate. 10-Formyltetrahydrofolate + 1-(5'-Phosphoribosyl)-5-amino-4-imidazolecarboxamide <=> Tetrahydrofolate + 1-(5'-Phosphoribosyl)-5-formamido-4-imidazolecarboxamide (R04560, EC 2.1.2.3). Catalysed by phosphoribosylaminoimidazolecarboxamide formyltransferase / IMP cyclohydrolase: AC062_1538.
* Folate => Tetrahydrofolate. Tetrahydrofolate + 2 NAD+ <=> Folate + 2 NADH + 2 H+ (R00937, EC 1.5.1.3). Catalysed by dihydrofolate reductase: AC062_0648.
* Folate => Tetrahydrofolate. Tetrahydrofolate + 2 NADP+ <=> Folate + 2 NADPH + 2 H+ (R00940, EC 1.5.1.3). Catalysed by dihydrofolate reductase: AC062_0648.
* Folate <=> Dihydrofolate. Dihydrofolate + NAD+ <=> Folate + NADH + H+ (R02235, EC 1.5.1.3). Catalysed by dihydrofolate reductase: AC062_0648.
* Folate <=> Dihydrofolate. Dihydrofolate + NADP+ <=> Folate + NADPH + H+ (R02236, EC 1.5.1.3). Catalysed by dihydrofolate reductase: AC062_0648.

Other genes on the map:
* AC062_0198: dihydrolipoyl dehydrogenase [K00382; EC 1.8.1.4]

Modules complete in this genome:
* Tetrahydrofolate biosynthesis, GTP => THF (M00126)
